One subsystem of Path2Models BMID000000142656, a genome-scale metabolic model of Advenella kashmirensis (strain DSM 17095 / LMG 22695 / WT001): 16 reactions and 15 genes.
The model assigns no subsystems; reactions are grouped by the KEGG pathway of their KEGG reaction, so a group may be only a fragment of its pathway. Arrows are two-way because the pipeline did not curate directions.

- D-fructofuranose 1,6-bisphosphate(4-) <-> D-glyceraldehyde 3-phosphate + glycerone phosphate in the intracellular. D-fructose-1,6-bisphosphate D-glyceraldehyde-3-phosphate-lyase (glycerone-phosphate-forming) (EC 4.1.2.13), encoded by TKWG_07265.
- pyruvate + D-glyceraldehyde 3-phosphate <-> 2-dehydro-3-deoxy-6-phosphonato-D-gluconate(3-) in the intracellular. 2-dehydro-3-deoxy-D-gluconate-6-phosphate D-glyceraldehyde-3-phosphate-lyase (EC 4.1.2.-, 4.1.2.14), encoded by TKWG_24435.
- H(+) + 2-dehydro-3-deoxy-6-phosphonato-D-gluconate(3-) + ADP <-> ATP + 2-dehydro-3-deoxy-D-gluconate in the intracellular. ATP:2-dehydro-3-deoxy-D-gluconate 6-phosphotransferase (EC 2.7.1.45), encoded by TKWG_24525.
- sedoheptulose 7-phosphate(2-) + D-glyceraldehyde 3-phosphate <-> D-xylulose 5-phosphate(2-) + D-ribose 5-phosphate in the intracellular. Sedoheptulose-7-phosphate:D-glyceraldehyde-3-phosphate glycolaldehyde transferase (EC 2.2.1.1), encoded by TKWG_07195 or TKWG_07200 or TKWG_12520.
- H(+) + AMP + 5-phosphoribosyl diphosphate <-> ATP + D-ribose 5-phosphate in the intracellular. ATP:D-ribose-5-phosphate diphosphotransferase (EC 2.7.6.1), encoded by TKWG_20330.
- D-ribulose 5-phosphate(2-) <-> D-ribose 5-phosphate in the intracellular. D-ribose-5-phosphate aldose-ketose-isomerase (EC 5.3.1.20, 5.3.1.6), encoded by TKWG_15490.
- alpha-D-ribose 1-phosphate(2-) <-> D-ribose 5-phosphate in the intracellular. D-Ribose 1,5-phosphomutase (EC 5.4.2.2, 5.4.2.7), encoded by TKWG_20385.
- D-xylulose 5-phosphate(2-) <-> D-ribulose 5-phosphate(2-) in the intracellular. D-Ribulose-5-phosphate 3-epimerase (EC 5.1.3.1), encoded by TKWG_03475.
- D-xylulose 5-phosphate(2-) + D-erythrose 4-phosphate(2-) <-> D-glyceraldehyde 3-phosphate + beta-D-fructofuranose 6-phosphate(2-) in the intracellular. D-Fructose 6-phosphate:D-glyceraldehyde-3-phosphate glycolaldehyde transferase (EC 2.2.1.1), encoded by TKWG_07195 or TKWG_07200 or TKWG_12520.
- H2O + D-fructofuranose 1,6-bisphosphate(4-) <-> beta-D-fructofuranose 6-phosphate(2-) + phosphate in the intracellular. D-Fructose-1,6-bisphosphate 1-phosphohydrolase (EC 3.1.3.11), encoded by TKWG_16035.
- H(+) + D-fructofuranose 1,6-bisphosphate(4-) + ADP <-> ATP + beta-D-fructofuranose 6-phosphate(2-) in the intracellular. ATP:D-fructose-6-phosphate 1-phosphotransferase (EC 2.7.1.11), encoded by TKWG_16035.
- H(+) + AMP + D-fructofuranose 1,6-bisphosphate(4-) <-> ADP + beta-D-fructofuranose 6-phosphate(2-) in the intracellular. ADP:D-fructose-6-phosphate 1-phosphotransferase (EC 2.7.1.146), encoded by TKWG_16035.
- 5-phosphoribosyl diphosphate + ADP <-> ATP + alpha-D-ribose 1,5-bisphosphate in the intracellular. ATP:ribose-1,5-bisphosphate phosphotransferase (EC 2.7.4.23), encoded by TKWG_03985.
- H2O + D-glucono-1,5-lactone <-> H(+) + D-gluconate in the intracellular. D-Glucono-1,5-lactone lactonohydrolase (EC 3.1.1.17), encoded by TKWG_03875 or TKWG_17280.
- D-glucono-1,5-lactone + Ubiquinol <-> D-glucopyranose + Ubiquinone in the intracellular. D-glucose:ubiquinone oxidoreductase (EC 1.1.5.2), encoded by TKWG_02800.
- AH2 + D-glucono-1,5-lactone <-> D-glucopyranose + an oxidized electron acceptor in the intracellular. D-glucose:acceptor 1-oxidoreductase (EC 1.1.99.10, 1.1.99.35), encoded by TKWG_02800.

Genes: TKWG_07265, TKWG_16035, TKWG_03985, TKWG_24435, TKWG_20330, TKWG_07195, TKWG_07200, TKWG_12520, TKWG_15490, TKWG_03475, TKWG_24525, TKWG_03875, TKWG_17280, TKWG_02800, TKWG_20385

Subsystem: Pentose phosphate pathway